photorespiration

Organism: Amaranthus hypochondriacus
Source: AhypochondriacusCyc enzyme list, placed on PMN pathways by enzyme name (computationally predicted pathway/genome database)

Steps:
1. D-ribulose-1,5-bisphosphate + dioxygen => 2-phosphoglycolate + 3-phospho-D-glycerate + 2 H+ (EC 1.13.11; RXN-961)
   no enzyme is linked to this step in the database
2. H2O + 2-phosphoglycolate => glycolate + phosphate (EC 3.1.3.18; GPH-RXN)
   enzyme: phosphoglycolate phosphatase, encoded by AH021427, AH004900, AH011119
3. glycolate + dioxygen => glyoxylate + hydrogen peroxide (EC 1.1.3.15; RXN-969)
   no enzyme is linked to this step in the database
4. glycine + hydroxypyruvate <=> glyoxylate + L-serine (EC 2.6.1.45; SERINE-GLYOXYLATE-AMINOTRANSFERASE-RXN)
   enzyme: serine-glyoxylate aminotransferase, encoded by AH011020
5. H+ + hydroxypyruvate + NADH <=> D-glycerate + NAD+ (EC 1.1.1.29; GLYCERATE-DEHYDROGENASE-RXN)
   no enzyme is linked to this step in the database
6. D-glycerate + ATP => H+ + 3-phospho-D-glycerate + ADP (EC 2.7.1.31; GLY3KIN-RXN)
   enzyme: D-glycerate 3-kinase, encoded by AH002037, AH013941, AH013939
7. glycine + a tetrahydrofolate + NAD+ => a 5,10-methylenetetrahydrofolate + ammonium + CO2 + NADH (EC 1.4.1.27; GCVMULTI-RXN)
   enzyme: gcv system, encoded by AH023134
   follows step 4
8. L-glutamate + glyoxylate <=> 2-oxoglutarate + glycine (EC 2.6.1.4; GLYCINE-AMINOTRANSFERASE-RXN)
   enzyme: glycine transaminase, encoded by AH004833, AH011020, AH004448
   follows step 3
9. glycine + a 5,10-methylenetetrahydrofolate + H2O <=> L-serine + a tetrahydrofolate (EC 2.1.2.1; GLYOHMETRANS-RXN)
   enzyme: 5,10-methylenetetrahydrofolate:glycine hydroxymethyltransferase, encoded by AH016108, AH005330, AH008928, AH006495, AH004313, AH004165, AH020574, AH003536
   follows step 7

Genes (18): AH021427, AH004900, AH011119, AH011020, AH002037, AH013941, AH013939, AH023134, AH004833, AH004448, AH016108, AH005330, AH008928, AH006495, AH004313, AH004165, AH020574, AH003536

Identifier: PWY-181
Synonyms: C2 photorespiratory carbon oxidation cycle; PCO cycle
Pathway class: Photosynthesis
Linked pathways: glycolate -> glycolate and glyoxylate degradation II; hydrogen peroxide -> superoxide radicals degradation; 3-phospho-D-glycerate -> Calvin-Benson-Bassham cycle; D-ribulose-1,5-bisphosphate -> Calvin-Benson-Bassham cycle
Evidence in the reference record: computational

Summary (from the reference record of this pathway):
General Information: Rubisco (ribulose bisphosphate carboxylase/oxygenase) is a bifunctional enzyme that catalyzes both the carboxylation and oxygenation of D-ribulose-1,5-bisphosphate (RuBP). The carboxylation process is generally known as CO2 fixation (Calvin-Benson-Bassham cycle) whereas the oxygenation process is known as photorespiration (this pathway). Oxygenation of RuBP leads to the production of one molecule of 3-phospho-D-glycerate and one of 2-phosphoglycolate. The two substrates (O2 and CO2) are competitive with regard to rubisco, so that an increase in CO2 concentration inhibits oxygenation and vice versa. Another important factor influencing the rate of oxygenation is temperature. Photorespiration is enhanced by high temperature. The reasons for this are twofold: (i) as temperatures increase the solubility of CO2 diminishes more rapidly than that of O2 and (ii) the specificity factor (Ω) of Rubisco (which represents a measure of the relative specificity of CO2 with O2) decreases with increasing temperatures between 7°C and 35°C. Under conditions of low CO2 and high O2 concentrations, RuBP is oxidized to 3-phosphoglycerate and 2-phosphoglycolate. The latter cannot be used in the Calvin-Benson-Bassham cycle and, instead, is salvaged in the photorespiration pathway. This salvage pathway involves three types of organelles: chloroplasts, peroxisomes and mitochondria. The main features of this pathway include: (i) the conversion of two-carbon molecule, 2-phosphoglycolate, into glycine; (ii) the decarboxylation of two glycines, which generates serine, CO2 and NH3; and (iii) the conversion of the three-carbon serine into 3-phosphoglycerate, which re-enters the CO2 fixation Calvin-Benson-Bassham cycle. The first step of the pathway involves the dephosphorylation of 2-phosphoglycolate, which not only recycles Pi within the chloroplast but also prevents accumulation of 2-phosphoglycolate, a potent inhibitor of triose-P isomerase (EC 5.3.1.1). In its dephosphorylated form glycolate is exported to the cytoplasm where it is oxidized in the peroxisomes to glyoxylate. The hydrogen peroxide generated during this step is detoxified by catalases (see superoxide radicals degradation; [PMID 15012254]) in the peroxisome. Glyoxylate is then converted into glycine by two different enzymes: serine:glyoxylate aminotransferase (EC 2.6.1.45) and glutamate:glyoxylate aminotransferase (EC 2.6.1.4). The actual desired outcome is the conversion of glyoxylate into hydroxypyruvate, which is the other products of serine:glyoxylate aminotransferase (glyoxylate + L-serine ↔ hydroxypyruvate + glycine). Glycine is in fact converted into serine in the mitochondrion by glycine decarboxylase where it is extremely abundant. Glycine decarboxylase has four different subunit (P, H, T and L), which catalyze the transfer of a methylene group from glycine to tetrahydropteroyl mono-L-glutamate with the concomitant release of NH3 and CO2, and production of NADH. [Note: NH3, which is an extremely valuable resource, is efficiently refixed by glutamine synthetase (EC 6.3.1.2) in the chloroplast. Moreover, the release of CO2 during the formation of serine decreases the overall efficiency of photosynthesis.] The methylene group is then transferred to another glycine molecule to form serine by a serine hydroxylmetyltransferase (EC 2.1.2.1). Back in the peroxisome, serine is used to convert glyoxylate into hydroxypyruvate via serine:glyoxylate aminotransferase (EC 2.6.1.45) as mentioned above. The last of the peroxisome steps consists in the reduction of hydroxypyruvate into D-glycerate by an NADH-dependent hydroxypyruvate reductase. Glycerate is then redirected to the chloroplast where it is phosphorylated to 3-phospho-D-glycerate and reenters the Calvin cycle. The outcome of photorespiration is loss of CO2 and energy in photosynthetic cells. The biological function of photorespiration is not clear. One possibility is that photorespiration is necessary under conditions of high light intensity and low CO2 concentration (i.e. when stomata is closed under water stress) to dissipate excess ATP and reducing power from the photosynthesis light reactions, thus to prevent damage to the photosynthetic apparatus.
